One carbon pool by folate - Undibacterium sp. KW1
KEGG pathway und00670
Organism: Undibacterium sp. KW1 (Prokaryotes > Bacteria > Betaproteobacteria > Undibacterium)
The steps and any description are KEGG's general ones. This genome's genes are matched to them by orthology.
Only part of this genome's gene assignments is listed here.
Class: Metabolism > Metabolism of cofactors and vitamins

[Methionine degradation (module M00035, complete in this genome)]
1. L-Methionine => S-Adenosyl-L-methionine. Orthophosphate + Diphosphate + S-Adenosyl-L-methionine <=> ATP + L-Methionine + H2O (R00177, EC 2.5.1.6). Catalysed by S-adenosylmethionine synthetase: metK (UNDKW_4727).
2. S-Adenosyl-L-methionine => S-Adenosyl-L-homocysteine. S-Adenosyl-L-methionine + DNA cytosine <=> S-Adenosyl-L-homocysteine + 5-Methylcytosine in DNA (R04858, EC 2.1.1.37). Catalysed by DNA (cytosine-5)-methyltransferase 1: dcm (UNDKW_1633).
3. S-Adenosyl-L-homocysteine => L-Homocysteine. S-Adenosyl-L-homocysteine + H2O <=> Adenosine + L-Homocysteine (R00192, EC 3.13.2.1). Catalysed by adenosylhomocysteinase: ahcY (UNDKW_0532).
4. L-Serine + L-Homocysteine => L-Cystathionine. L-Serine + L-Homocysteine <=> L-Cystathionine + H2O (R01290, EC 4.2.1.22). Catalysed by cystathionine beta-synthase: UNDKW_1033.

[C1-unit interconversion, prokaryotes (module M00140, partly present)]
1. Tetrahydrofolate <=> 5,10-Methylenetetrahydrofolate. 5,10-Methylenetetrahydrofolate + Glycine + H2O <=> Tetrahydrofolate + L-Serine (R00945, EC 2.1.2.1). Catalysed by glycine hydroxymethyltransferase: glyA1 (UNDKW_1392).
2. 5,10-Methylenetetrahydrofolate <=> 5,10-Methenyltetrahydrofolate. 5,10-Methylenetetrahydrofolate + NADP+ <=> 5,10-Methenyltetrahydrofolate + NADPH (R01220, EC 1.5.1.5). Catalysed by methylenetetrahydrofolate dehydrogenase (NADP+) / methenyltetrahydrofolate cyclohydrolase: folD (UNDKW_1317).
3. 5,10-Methenyltetrahydrofolate <=> 10-Formyltetrahydrofolate. 5,10-Methenyltetrahydrofolate + H2O <=> 10-Formyltetrahydrofolate + H+ (R01655, EC 3.5.4.9). Catalysed by methylenetetrahydrofolate dehydrogenase (NADP+) / methenyltetrahydrofolate cyclohydrolase: folD.
4. 10-Formyltetrahydrofolate <=> Tetrahydrofolate. Reaction R00943.

[Further reactions]
* L-Cystathionine => L-Cysteine. L-Cystathionine + H2O <=> L-Cysteine + Ammonia + 2-Oxobutanoate (R01001, EC 4.4.1.1). Catalysed by cystathionine gamma-lyase: UNDKW_1032.
* 5-Methyltetrahydrofolate <=> Tetrahydrofolate. 5-Methyltetrahydrofolate + L-Homocysteine <=> Tetrahydrofolate + L-Methionine (R00946, EC 2.1.1.13). Catalysed by 5-methyltetrahydrofolate--homocysteine methyltransferase: metH (UNDKW_5448).
* Tetrahydrofolate <=> 5,10-Methylenetetrahydrofolate. [Protein]-S8-aminomethyldihydrolipoyllysine + Tetrahydrofolate <=> Dihydrolipoylprotein + 5,10-Methylenetetrahydrofolate + Ammonia (R04125, EC 2.1.2.10). Catalysed by glycine cleavage system T protein (aminomethyltransferase): gcvT (UNDKW_3209).
* 5,10-Methylenetetrahydrofolate <=> Dihydrofolate. dUMP + 5,10-Methylenetetrahydrofolate <=> Dihydrofolate + dTMP (R02101, EC 2.1.1.45). Catalysed by thymidylate synthase: thyA (UNDKW_2654).
* Dihydrofolate <=> Tetrahydrofolate. Tetrahydrofolate + NAD+ <=> Dihydrofolate + NADH + H+ (R00936, EC 1.5.1.3). Catalysed by dihydrofolate reductase: folA (UNDKW_2655).
* Dihydrofolate <=> Tetrahydrofolate. Tetrahydrofolate + NADP+ <=> Dihydrofolate + NADPH + H+ (R00939, EC 1.5.1.3). Catalysed by dihydrofolate reductase: folA.
* 5,10-Methylenetetrahydrofolate => 5-Methyltetrahydrofolate. 5-Methyltetrahydrofolate + NAD+ <=> 5,10-Methylenetetrahydrofolate + NADH + H+ (R07168, EC 1.5.1.54). Catalysed by methylenetetrahydrofolate reductase (NADH): metF (UNDKW_0534).
* 5,10-Methenyltetrahydrofolate => Folinic acid. Folinic acid <=> 5,10-Methenyltetrahydrofolate + H2O (R02300, EC 2.1.2.10). Catalysed by glycine cleavage system T protein (aminomethyltransferase): gcvT.
* 5,10-Methenyltetrahydrofolate => Tetrahydrofolate. 5'-Phosphoribosylglycinamide + 5,10-Methenyltetrahydrofolate + H2O <=> 5'-Phosphoribosyl-N-formylglycinamide + Tetrahydrofolate (R04326, EC 2.1.2.2). Catalysed by phosphoribosylglycinamide formyltransferase 1: purN (UNDKW_1555).
* 10-Formyltetrahydrofolate => Tetrahydrofolate. 10-Formyltetrahydrofolate + H2O <=> Formate + Tetrahydrofolate (R00944, EC 3.5.1.10). Catalysed by formyltetrahydrofolate deformylase: purU (UNDKW_2047).
* 10-Formyltetrahydrofolate <=> Tetrahydrofolate. 10-Formyltetrahydrofolate + 5'-Phosphoribosylglycinamide <=> Tetrahydrofolate + 5'-Phosphoribosyl-N-formylglycinamide (R04325, EC 2.1.2.2). Catalysed by phosphoribosylglycinamide formyltransferase 1: purN.
* 10-Formyltetrahydrofolate <=> Tetrahydrofolate. 10-Formyltetrahydrofolate + 1-(5'-Phosphoribosyl)-5-amino-4-imidazolecarboxamide <=> Tetrahydrofolate + 1-(5'-Phosphoribosyl)-5-formamido-4-imidazolecarboxamide (R04560, EC 2.1.2.3). Catalysed by phosphoribosylaminoimidazolecarboxamide formyltransferase / IMP cyclohydrolase: purH (UNDKW_4780).
* Folate => Tetrahydrofolate. Tetrahydrofolate + 2 NAD+ <=> Folate + 2 NADH + 2 H+ (R00937, EC 1.5.1.3). Catalysed by dihydrofolate reductase: folA.
* Folate => Tetrahydrofolate. Tetrahydrofolate + 2 NADP+ <=> Folate + 2 NADPH + 2 H+ (R00940, EC 1.5.1.3). Catalysed by dihydrofolate reductase: folA.
* Folate <=> Dihydrofolate. Dihydrofolate + NAD+ <=> Folate + NADH + H+ (R02235, EC 1.5.1.3). Catalysed by dihydrofolate reductase: folA.
* Folate <=> Dihydrofolate. Dihydrofolate + NADP+ <=> Folate + NADPH + H+ (R02236, EC 1.5.1.3). Catalysed by dihydrofolate reductase: folA.

[Other genes on the map]
* gcvP (UNDKW_3207): glycine dehydrogenase (decarboxylating) [K00281; EC 1.4.4.2]
* lpdA (UNDKW_1321): dihydrolipoyl dehydrogenase [K00382; EC 1.8.1.4]
* odhL (UNDKW_2717): dihydrolipoyl dehydrogenase [K00382; EC 1.8.1.4]
* gcvH (UNDKW_3208): glycine cleavage system H protein [K02437]

[Modules complete in this genome]
* Tetrahydrofolate biosynthesis, GTP => THF (M00126)
* Methionine degradation (M00035)
* Cysteine biosynthesis, homocysteine + serine => cysteine (M00338)
* Glycine cleavage system (M00621)
